Organism: Cucumis melo. Proteins placed by automatic annotation (unreviewed entries).

Sub-pathway: iminoaspartate from L-aspartate (oxidase route)
Step 1 of 1: L-aspartate oxidase (EC 1.4.3.16). Genes: LOC103498070 (A0A1S3C8Q4)
  L-aspartate + O2 = iminosuccinate + H2O2 [RHEA:25876]

Sub-pathway: nicotinate D-ribonucleotide from nicotinate
Step 1 of 1: nicotinate phosphoribosyltransferase (EC 6.3.4.21). Genes: LOC103497376 (A0A1S3C5U4)
  5-phospho-alpha-D-ribose 1-diphosphate + nicotinate + ATP + H2O = nicotinate beta-D-ribonucleotide + ADP + phosphate + diphosphate [RHEA:36163]

Sub-pathway: quinolinate from iminoaspartate
Step 1 of 1: quinolinate synthase (EC 2.5.1.72). Genes: LOC103483948 (A0A1S3AXE7)
  iminosuccinate + dihydroxyacetone phosphate = quinolinate + phosphate + 2 H2O + H(+) [RHEA:25888]

Sub-pathway: nicotinate D-ribonucleotide from quinolinate
Step 1 of 1: nicotinate-nucleotide diphosphorylase (carboxylating) (EC 2.4.2.19). Genes: LOC103495096 (A0A1S3BZG9)
  nicotinate beta-D-ribonucleotide + CO2 + diphosphate = quinolinate + 5-phospho-alpha-D-ribose 1-diphosphate + 2 H(+) [RHEA:12733]

Sub-pathway: deamido-NAD(+) from nicotinate D-ribonucleotide
Step 1 of 1: nicotinate-nucleotide adenylyltransferase (EC 2.7.7.18); nicotinamide-nucleotide adenylyltransferase (EC 2.7.7.1). Genes: LOC103491039 (A0A1S3BL71)
  nicotinate beta-D-ribonucleotide + ATP + H(+) = deamido-NAD(+) + diphosphate [RHEA:22860]
  beta-nicotinamide D-ribonucleotide + ATP + H(+) = diphosphate + NAD(+) [RHEA:21360]

Sub-pathway: NAD(+) from deamido-NAD(+) (L-Gln route)
Step 1 of 1: NAD(+) synthase (glutamine-hydrolyzing) (EC 6.3.5.1). Genes: LOC103482827 (A0A1S3ATK9)
  deamido-NAD(+) + L-glutamine + ATP + H2O = L-glutamate + AMP + diphosphate + NAD(+) + H(+) [RHEA:24384]

Pathway: NAD(+) biosynthesis (cofactor biosynthesis) in Cucumis melo.
